CTP biosynthesis via de novo pathway in Chryseobacterium luteum

Class: Pyrimidine metabolism. Proteins placed by automatic annotation (unreviewed entries).

Sub-pathway: UDP from UMP (UMPK route)
Step 1 of 1: UMP kinase (EC 2.7.4.22). Genes: pyrH (IX38_21875, A0A085YY00)
  UMP + ATP = UDP + ADP [RHEA:24400]

Sub-pathway: CTP from UDP
Step 2 of 2: CTP synthase (glutamine hydrolyzing) (EC 6.3.4.2). Genes: pyrG (IX38_04805, A0A085ZWE2)
  UTP + L-glutamine + ATP + H2O = CTP + L-glutamate + ADP + phosphate + 2 H(+) [RHEA:26426]
  UTP + NH4(+) + ATP = CTP + ADP + phosphate + 2 H(+) [RHEA:16597]
  L-glutamine + H2O = L-glutamate + NH4(+) [RHEA:15889]
